Ascorbate and aldarate metabolism - Novilysobacter ciconiae
KEGG pathway lcic00053
Organism: Novilysobacter ciconiae (Prokaryotes > Bacteria > other Gammaproteobacteria > Novilysobacter)
The steps and any description are KEGG's general ones. This genome's genes are matched to them by orthology.
Only part of this genome's gene assignments is listed here.
Class: Metabolism > Carbohydrate metabolism

UDP-GlcA/GalA biosynthesis, UDP-Glc => UDP-GlcA => UDP-GalA (module M00999, complete in this genome):
(1) UDP-glucose => UDP-glucuronate. UDP-glucose + H2O + 2 NAD+ <=> UDP-glucuronate + 2 NADH + 2 H+ (R00286, EC 1.1.1.22). Catalysed by UDPglucose 6-dehydrogenase: INQ41_07925.
(2) UDP-glucuronate <=> UDP-D-galacturonate (R01385, EC 5.1.3.6). Catalysed by UDP-glucuronate 4-epimerase: INQ41_04590.

Modules complete in this genome:
UDP-GlcA/GalA biosynthesis, UDP-Glc => UDP-GlcA => UDP-GalA (M00999)
